Organism: Methanocella arvoryzae MRE50, genome GCF_000063445.1 (Euryarchaeota); 9 of 10 orthologous groups of one pathway present.

- PyrB, Asparta (COG0540; Hte carbamoyltransferase, catalytic subunit): RCI_RS09230 (WP_012036162.1, 308 aa)
- AllB, Dihydroorotase (COG0044; EC 3.5.2.3): RCI_RS12155 (WP_012036746.1, 451 aa)
- PyrD, Dihydroorotate dehydrogenase (COG0167; EC 1.3.5.2): RCI_RS14190 (WP_012037140.1, 301 aa)
- PyrE, Orotate phosphoribosyltransferase (COG0461; EC 2.4.2.10): RCI_RS11250 (WP_012036564.1, 175 aa)
- PyrF, Orotidine-5'-phosphate decarboxylase (COG0284; EC 4.1.1.23): RCI_RS01005 (WP_012034522.1, 216 aa)
- Adk, Adenylate kinase (COG0563; EC 2.7.4.3): RCI_RS03250 (WP_012034956.1, 216 aa)
- PyrH, Uridylate kinase (COG0528; EC 2.7.4.22): RCI_RS06110 (WP_231844955.1, 239 aa)
- Ndk, Nucleoside diphosphate kinase (COG0105; EC 2.7.4.6): RCI_RS15220 (WP_012037332.1, 152 aa)
- PyrG, CTP synthase (UTP-ammonia lyase) (COG0504; EC 6.3.4.2): RCI_RS06495 (WP_012035609.1, 525 aa)
Not found in this genome: PyrC (COG0418)

Pathway or system: Pyrimidine biosynthesis.
